Folate biosynthesis in Candidatus Jettenia caeni

Genome GCA_030583625.1 (Planctomycetota); 4 of 9 orthologous groups present.

- FolE, GTP cyclohydrolase I (COG0302; EC 3.5.4.16): QY317_11010 (WKZ14433.1, 187 aa)
  GTP + H2O = 7,8-dihydroneopterin 3'-triphosphate + formate + H(+)
- FolK, 7,8-dihydro-6-hydroxymethylpterin-pyrophosphokinase (COG0801; EC 2.7.6.3): QY317_07085 (WKZ17073.1, 154 aa)
  6-hydroxymethyl-7,8-dihydropterin + ATP = (7,8-dihydropterin-6-yl)methyl diphosphate + AMP + H(+)
- FolP, Dihydropteroate synthase (COG0294; EC 2.5.1.15): QY317_10970 (WKZ14425.1, 397 aa)
  (7,8-dihydropterin-6-yl)methyl diphosphate + 4-aminobenzoate = 7,8-dihydropteroate + diphosphate
- FolC, Folylpolyglutamate synthase/Dihydrofolate synthase (COG0285; EC 6.3.2.12;EC 6.3.2.17): QY317_04560 (WKZ16579.1, 523 aa)
  7,8-dihydropteroate + L-glutamate + ATP = 7,8-dihydrofolate + ADP + phosphate + H(+); (6S)-5,6,7,8-tetrahydrofolyl-(gamma-L-Glu)(n) + L-glutamate + ATP = (6S)-5,6,7,8-tetrahydrofolyl-(gamma-L-Glu)(n+1) + ADP + phosphate + H(+)
Not found in this genome: FolE2 (COG1469), NIF3 (COG0327), PhoA (COG1785), FolB (COG1539), FolA (COG0262)
